Organism: Spiribacter curvatus. Proteins placed by automatic annotation (unreviewed entries).

Sub-pathway: D-ribose 5-phosphate from beta-D-ribopyranose
Step 2 of 2: ribokinase (EC 2.7.1.15). Genes: rbsK (SPICUR_02250, U5T1N7)
  D-ribose + ATP = D-ribose 5-phosphate + ADP + H(+) [RHEA:13697]

Pathway: D-ribose degradation (carbohydrate metabolism) in Spiribacter curvatus.
